Glyoxylate and dicarboxylate metabolism in Bordetella petrii DSM 12804
Subsystem of EMBL GEMs Bordetella petrii DSM 12804, a genome-scale metabolic model of Bordetella petrii DSM 12804. It holds 3 reactions and 6 genes.
The model file names no subsystems; reactions are grouped by the subsystem or pathway that their identifiers have in BiGG, VMH, KEGG or MetaCyc, so a group may be only a fragment of its pathway.

- Glycolate + O2 -> Glyoxylate + Hydrogen peroxide in the cytosol. Glycolate oxidase (EC 1.1.3.15), encoded by WP_012251179.1 or (WP_012249642.1 and WP_012249643.1 and WP_012249644.1).
- Glyoxylate + H2O + NAD+ -> 2 H+ + NADH + Oxalate in the cytosol. Glyoxylate oxidase, encoded by WP_012251528.1.
- Glycine + H2O + O2 -> Glyoxylate + Hydrogen peroxide + Ammonium in the cytosol. Glycine oxidase (EC 1.4.3.19, 1.4.3.3), encoded by WP_012248955.1.